EMBL GEMs Tolypothrix bouteillei VB521301, a genome-scale metabolic model of Tolypothrix bouteillei VB521301: subsystems with one or two reactions
The model file names no subsystems; reactions are grouped by the subsystem or pathway that their identifiers have in BiGG, VMH, KEGG or MetaCyc, so a group may be only a fragment of its pathway.

Carbohydrate Metabolism
- (S)-2-Acetolactate + H+ → CO2 + R Acetoin in the cytosol. Acetolactate decarboxylase (EC 4.1.1.5), no gene assigned.

Nucleotides and nucleic acids
- ATP + Deoxycytidine → ADP + DCMP + H+ in the cytosol. Deoxycytidine kinase (EC 2.7.1.145, 2.7.1.213, 2.7.1.74), no gene assigned.
- 2 H2O + O2 + Urate → Allantoin + CO2 + Hydrogen peroxide in the cytosol. Uricase (EC 1.7.3.3), no gene assigned.

Nucleotide Metabolism
- AMP + Inorganic triphosphate ⇌ ADP + Diphosphate in the cytosol. Adenylate kinase (Inorganic triphosphate) (EC 2.7.4.3), encoded by WP_038077209.1.
- ATP + Ammonium + UTP → ADP + CTP + 2 H+ + Phosphate in the cytosol. CTP synthase  NH3 (EC 6.3.4.2), encoded by WP_038079564.1.

Thiamine metabolism
- 5-amino-1-(5-phospho-D-ribosyl)imidazole + 2 H+ → 4-Amino-5-hydroxymethyl-2-methylpyrimidine + Glycolaldehyde + Phosphate in the cytosol. 4 amino 5 hydroxymethyl 2 methylpyrimidine synthetase, encoded by WP_038079621.1.
- H2O + Thiamin → 4-Amino-5-hydroxymethyl-2-methylpyrimidine + 4-Methyl-5-(2-hydroxyethyl)-thiazole + H+ in the cytosol. Thiaminase (EC 3.5.99.2), encoded by WP_038087895.1.

IMP Biosynthesis
- 5-amino-1-(5-phospho-D-ribosyl)imidazole + CO2 ⇌ 5-amino-1-(5-phospho-D-ribosyl)imidazole-4-carboxylate + H+ in the cytosol. Phosphoribosylaminoimidazole carboxylase (EC 4.1.1.21), encoded by WP_038081474.1 and WP_038086141.1.

Redox Metabolism
- Hydrogen peroxide + Methanol → Formaldehyde + 2 H2O in the cytosol. Peroxidase (multiple substrates) (EC 1.11.1.7), encoded by WP_038074498.1.
- Formaldehyde + H2O + NAD+ → Formate + 2 H+ + NADH in the cytosol. Aldehyde dehydrogenase  formaldehyde  NAD (EC 1.2.1.46), encoded by WP_038075203.1 or WP_038092450.1 or WP_038105972.1.

Tryptophan metabolism
- H2O + NAD+ + Indole 3 acetaldehyde → 2 H+ + NADH + Indole 3 acetate in the cytosol. Aldehyde dehydrogenase (indole-3-acetaldehyde, NAD) (EC 1.2.1.3), encoded by WP_050045934.1.
- 2-Oxoglutarate + L-Tryptophan ⇌ L-Glutamate + Indolepyruvate in the cytosol. Tryptophan transaminase (EC 2.6.1.27), encoded by WP_038090737.1 or WP_050046918.1.

Urea cycle/amino group metabolism
- L-Arginine + H2O → Ornithine + Urea in the cytosol. Arginase (EC 3.5.3.1), encoded by WP_017747352.1.

Glycine, serine and threonine metabolism
- Betaine aldehyde + H2O + NAD+ → Glycine betaine + 2 H+ + NADH in the cytosol. Betaine-aldehyde dehydrogenase (EC 1.2.1.8), encoded by WP_038088466.1.

Alternate Carbon and Nitrogen source, Amines and Polyamines Metabolism
- Betaine aldehyde + H2O + NADP+ → Glycine betaine + 2 H+ + NADPH in the cytosol. Betaine-aldehyde dehydrogenase (EC 1.2.1.8), encoded by WP_038088466.1.
- H2O + Choline sulfate → Choline + H+ + Sulfate in the cytosol. CHOLINE-SULFATASE-RXN (EC 3.1.6.6), encoded by WP_082051657.1.

Other Amino Acid Metabolism
- Choline + NAD+ → Betaine aldehyde + H+ + NADH in the cytosol. Choline dehydrogenase (EC 1.1.1.1), encoded by WP_038071962.1 or WP_038095083.1 or WP_082051942.1.
- L-Alanine + Reduced glutathione → Cys-Gly + 5 L Glutamyl L alanine in the cytosol. G glutamyltransferase (EC 2.3.2.2), encoded by WP_038078136.1.

cyanophycin metabolism
- 2 H2O + Cyanophycin (multi-Larginyl-poli [L--aspartic acid]) polimer (n+2) → L-Arginine + L-Aspartate + Cyanophycin (multi-Larginyl-poli [L--aspartic acid]) polimer (n) in the cytosol. Cyanophycinase, encoded by WP_038082984.1.
- L-Arginine + L-Aspartate + 2 ATP + Cyanophycin (multi-Larginyl-poli [L--aspartic acid]) polimer (n) → 2 ADP + 2 H+ + 2 Phosphate + Cyanophycin (multi-Larginyl-poli [L--aspartic acid]) polimer (n+2) in the cytosol. Cyanophycin sinthetase, encoded by WP_038082985.1.

Secondary transporters
- 2-Dehydro-3-deoxy-D-gluconate [extracellular space] + H+ [extracellular space] ⇌ 2-Dehydro-3-deoxy-D-gluconate [cytosol] + H+ [cytosol]. 2-dehydro-3-deoxy-D-gluconate transport via proton symport, reversible, no gene assigned.
- H+ [extracellular space] + D-Sorbitol [extracellular space] → H+ [cytosol] + D-Sorbitol [cytosol]. D sorbitol transport in via proton symport, no gene assigned.

Folate biosynthesis
- Dihydroneopterin → Glycolaldehyde + 2 Amino 4 hydroxy 6 hydroxymethyl 7 8 dihydropteridine in the cytosol. Dihydroneopterin aldolase, encoded by WP_038076023.1.
- Chorismate + Ammonium → 4-amino-4-deoxychorismate + H2O in the cytosol. PABB (EC 2.6.1.85), no gene assigned.

Polyprenyl Metabolism
- Farnesyl diphosphate + 7 Isopentenyl diphosphate → 7 Diphosphate + All trans Decaprenyl diphosphate in the cytosol. Decaprenyl synthase (EC 2.5.1.91), encoded by WP_038074933.1.
- Isopentenyl diphosphate + All trans Decaprenyl diphosphate → Diphosphate + Undecaprenyl diphosphate in the cytosol. Undecaprenyl-diphosphate synthase, encoded by WP_038074933.1.

Valine, leucine and isoleucine degradation
- H2O + 2-Methylprop-2-enoyl-CoA → (S)-3-Hydroxyisobutyryl-CoA in the cytosol. 3-hydroxyacyl-CoA dehydratase (3-hydroxyisobutyryl-CoA) (mitochondria) (EC 4.2.1.17), no gene assigned.

Cellulose Metabolism
- 124 H2O + Celluose (n=500 repeating units, beta-1,4 glc) → 125 Cellulose (n=4 repeating units) in the extracellular space. Endoglucanase (beta-1,4 glc) (extracellular), encoded by WP_050045953.1.

Methane metabolism
- Formate + NAD+ → CO2 + NADH in the cytosol. Formate dehydrogenase (EC 1.2.1.2), encoded by WP_038077715.1 and WP_038082699.1.

Energy Metabolism
- 2 Fe3+ [extracellular space] + Ubiquinol [cytosol] → 2 Fe2+ [extracellular space] + 2 H+ [extracellular space] + Ubiquinone [cytosol]. Quinon:iron(III) oxidoreductase, no gene assigned.

Fatty acid elongation
- Acetyl-CoA + 20 H+ + 7 Malonyl-CoA + 14 NADPH → 7 CO2 + 8 CoA + 6 H2O + Hexadecanoate (n-C16:0) + 14 NADP+ in the cytosol. B-ketoacyl synthetase (palmitate, n-C16:0) (EC 2.3.1.85), encoded by WP_038084136.1 and WP_038091384.1.

Starch and sucrose metabolism
- H2O + Maltose → 2 D-Glucose in the cytosol. Alpha glucosidase (EC 3.2.1.20), encoded by WP_038074873.1.
- Maltose + Phosphate → D-Glucose + Beta D Glucose 1 phosphate in the cytosol. Maltose phosphorylase (EC 2.4.1.8), encoded by WP_038081875.1.

Photosynthesis
- H+ + NADPH + 0.5 O2 → H2O + NADP+ in the cytosol. Mehler reaction (EC 1.6.3.2), encoded by WP_038083110.1 or WP_038092307.1.
- Succinate [cytosol] + Plastoquinone [periplasm] → Fumarate [cytosol] + Plastoquinol [periplasm]. Succinate dehydrogenase (periplasm), encoded by WP_038083466.1 and WP_038084072.1.

Inositol phosphate metabolism
- D-Glucose 6-phosphate → 1D-myo-Inositol 1-phosphate in the cytosol. Myo Inositol 1 phosphate synthase (EC 5.5.1.4), encoded by WP_038085171.1.

1 2 Propanediol Catabolism
- CoA + NAD+ + Propanal ⇌ H+ + NADH + Propanoyl-CoA in the cytosol. Methylmalonate-semialdehyde dehydrogenase (propanol) (EC 1.2.1.87), encoded by WP_038072995.1.

Inositol Metabolism
- CoA + Malonate semialdehyde + NAD+ → Acetyl-CoA + CO2 + NADH in the cytosol. Methylmalonate-semialdehyde dehydrogenase (malonic semialdehyde) (EC 1.2.1.27), encoded by WP_038072995.1.

Propanoate metabolism
- CoA + NAD+ + (S)-Methylmalonate semialdehyde → CO2 + NADH + Propanoyl-CoA in the cytosol. (S)-Methylmalonate semialdehyde:NAD+ oxidoreductase (CoA-propanoylating) (EC 1.2.1.27), encoded by WP_038072995.1.
- ATP + Bicarbonate + Propanoyl-CoA → ADP + H+ + (S)-Methylmalonyl-CoA + Phosphate in the cytosol. Propionyl-CoA carboxylase (EC 6.4.1.3), no gene assigned.

Nicotinate and nicotinamide metabolism
- H+ + Nicotinate + 5-Phospho-alpha-D-ribose 1-diphosphate → Nicotinate D-ribonucleotide + Diphosphate in the cytosol. NAPRTase (EC 2.4.2.11), encoded by WP_050046921.1.

Purine metabolism
- ATP + IDP → ADP + ITP in the cytosol. Nucleoside diphosphate kinase  ATPIDP (EC 2.7.4.6), encoded by WP_038083832.1.

Other
- H+ + Ammonia ⇌ Ammonium in the cytosol. Ammomnium proton dissociation, spontaneous (no gene).

Biomass and maintenance functions
- ATP + H2O → ADP + H+ + Phosphate in the cytosol. Nucleoside-triphosphatase (ATP) (EC 3.6.4.9), encoded by WP_038073044.1 or WP_038082229.1 or WP_038092481.1 or WP_050046821.1.
- ATP + H2O → ADP + H+ + Phosphate in the cytosol. ATP maintenance requirement (EC 3.6.1.15, 3.6.1.3, 3.6.1.5), spontaneous (no gene).

Nitrite metabolism
- Nitrate + Reduced thioredoxin → H2O + Nitrite + Oxidized thioredoxin in the cytosol. NTRARz, encoded by WP_038077814.1.

Glutathione metabolism
- ATP + 2 H2O + 5-Oxoproline → ADP + L-Glutamate + H+ + Phosphate in the cytosol. 5-Oxoproline amidohydrolase (ATP-hydrolysing) (ir) (EC 3.5.2.9), encoded by WP_038088477.1 or WP_038088480.1.

Photorespiration/Glyoxylate Degredation
- H+ + Oxalate → CO2 + Formate in the cytosol. Oxalate decarboxylase (EC 4.1.1.2), encoded by WP_038081519.1.

Aromatic Acid Breakdown
- Phenylacetic acid [extracellular space] ⇌ Phenylacetic acid [periplasm]. Phenylacetic acid transport via outer membrane porin, encoded by WP_038082641.1.

Gluconeogenesis
- H+ + Pyruvate + Lipoamide → CO2 + S-Acetyldihydrolipoamide in the cytosol. Pyruvate dehydrogenase (lipoamide) (EC 1.2.4.1), encoded by WP_038093425.1 or WP_038095080.1.
- CoA + S-Acetyldihydrolipoamide ⇌ Acetyl-CoA + Dihydrolipoamide in the cytosol. Pyruvate dehydrogenase (dihydrolipoamide) reversible (EC 2.3.1.12), encoded by WP_072040708.1.

TCA cycle
- NAD+ + Dihydrolipoamide → H+ + NADH + Lipoamide in the cytosol. Pyruvate dehydrogenase (dihydrolipoamide dehydrogenase) reversible (EC 1.8.1.4), encoded by WP_038080566.1 or WP_038085193.1 or WP_038095080.1.

Respiration
- ATP + Diphosphate → ADP + Inorganic triphosphate in the cytosol. Polyphosphate kinase, encoded by WP_038087775.1 or WP_082051643.1.
- ATP + Phosphate → ADP + Diphosphate in the cytosol. Polyphosphate kinase, encoded by WP_082051643.1.

Calvin cycle/Pentose phosphate pathway
- ATP + D-Ribulose 5-phosphate → ADP + H+ + D-Ribulose 1,5-bisphosphate in the cytosol. Phosphoribulokinase (EC 2.7.1.19), encoded by WP_038079753.1.

Vitamin B6 metabolism
- O2 + Pyridoxine → Hydrogen peroxide + Pyridoxal in the cytosol. Pyridoxine oxidase (EC 1.4.3.5), encoded by WP_038073511.1 or WP_038083027.1 or WP_038083843.1.

Pyridoxine Metabolism
- 2 Hydrogen peroxide + Pyridoxamine → 2 H2O + Ammonium + 0.5 O2 + Pyridoxal in the cytosol. Pyridoxal oxidase (EC 1.4.3.5), encoded by WP_038083843.1.

Alternate Carbon source
- H2O + Raffinose → D-Fructose + Melibiose in the periplasm. Raffinose hydrolase (EC 3.2.1.26), no gene assigned.

Carbon fixation
- O2 + D-Ribulose 1,5-bisphosphate → 2-Phosphoglycolate + 3-Phospho-D-glycerate + 2 H+ in the cytosol. Ribulose-bisphosphate carboxylase (EC 4.1.1.39), encoded by WP_038079486.1 and WP_038079494.1.

Pentose and glucuronate interconversions
- H+ [extracellular space] + Ribitol [extracellular space] → H+ [cytosol] + Ribitol [cytosol]. Ribitol transport in via proton symporter, no gene assigned.
- NAD+ + Ribitol ⇌ H+ + NADH + D-Ribulose in the cytosol. Ribitol dehydrogenase (EC 1.1.1.56), encoded by WP_038082168.1.

Nucleotides
- ATP + H+ + Sulfate → Adenosine 5'-phosphosulfate + Diphosphate in the cytosol. Sulfate adenylyltransferase (EC 2.7.7.4), encoded by WP_038085242.1.

Cofactor Metabolism
- Fe2+ + Sirohydrochlorin 2 → 2 H+ + Siroheme in the cytosol. SHCHF2, encoded by WP_038081896.1.

Glycogen and sucrose metabolism
- D-Fructose 6-phosphate + UDPglucose → H+ + Sucrose 6-phosphate + UDP in the cytosol. Sucrose phosphate synthase (EC 2.4.1.14), encoded by WP_038081187.1.
- H2O + Sucrose 6-phosphate → Phosphate + Sucrose in the cytosol. Sucrose-phosphate phosphatase (EC 3.1.3.24), encoded by WP_038077013.1.

Alanine, aspartate and glutamate metabolism
- Pyruvate + L-Serine ⇌ L-Alanine + Hydroxypyruvate in the cytosol. Serine-pyruvate aminotransferase (EC 2.6.1.51), no gene assigned.

Sulfur Cysteine and methionine metabolism
- 8 H+ + Sulfite + 6 Reduced ferredoxin → 3 H2O + Hydrogen sulfide + 6 Oxidized ferredoxin in the cytosol. Ferredoxin-sulfite reductase (EC 1.8.7.1), no gene assigned.

Lipopolysaccharide biosynthesis
- DTDP-L-rhamnose + NADP+ ⇌ DTDP-4-dehydro-6-deoxy-L-mannose + H+ + NADPH in the cytosol. DTDP-4-dehydrorhamnose reductase (EC 1.1.1.133), encoded by WP_050045791.1.

Cofactor and Prosthetic Group Metabolism
- Hydrogen peroxide + Reduced thioredoxin → 2 H2O + Oxidized thioredoxin in the cytosol. Hydrogen peroxide reductase (thioredoxin) (EC 1.11.1.16), encoded by WP_038076144.1 and WP_038118505.1.

Aminosugar metabolism
- H2O + UDP-N-acetyl-D-glucosamine → N-Acetyl-D-mannosamine + H+ + UDP in the cytosol. UDP-N-acetyl-D-glucosamine 2-epimerase (Hydrolysis) (EC 5.1.3.7), encoded by WP_038076449.1.

UREA CYCLE
- 2 H+ + H2O + Urea → CO2 + 2 Ammonium in the cytosol. Urease (EC 3.5.1.5), encoded by WP_038085030.1 and WP_038085032.1 and WP_038085035.1 and WP_038085037.1 and WP_038091525.1 and WP_038091534.1 and WP_038091537.1.

Transport, ABC system
- ATP [cytosol] + H2O [cytosol] + Urea [periplasm] → ADP [cytosol] + H+ [cytosol] + Phosphate [cytosol] + Urea [cytosol]. Urea transport via ABC system (periplasm), encoded by WP_038088008.1 and WP_038093161.1 and WP_038093163.1 and WP_038093170.1 and WP_050045367.1.

Xylan Metabolism
- H2O + Xylan (12 backbone units, 3 glcur side chain) → Xylan (4 backbone units, 1 glcur side chain) + Xylan (8 backbone units, 2 glcur side chain) in the extracellular space. Xylanase (endo-acting) (extracellular), encoded by WP_038087954.1.
- H2O + Xylan (8 backbone units, 2 glcur side chain) → 2 Xylan (4 backbone units, 1 glcur side chain) in the extracellular space. Xylanase (endo-acting) (extracellular), encoded by WP_038087954.1.